5-phospho-alpha-D-ribose 1-diphosphate biosynthesis in Toxostoma redivivum

Class: Metabolic intermediate biosynthesis. Proteins placed by automatic annotation (unreviewed entries).

Sub-pathway: 5-phospho-alpha-D-ribose 1-diphosphate from D-ribose 5-phosphate (route I)
Step 1 of 1: ribose-phosphate diphosphokinase (EC 2.7.6.1). Genes: Prps2 (TOXRED_R02514, A0A7K5II76)
  D-ribose 5-phosphate + ATP = 5-phospho-alpha-D-ribose 1-diphosphate + AMP + H(+) [RHEA:15609]
